Pathway: Butanoate metabolism - Levilactobacillus namurensis
KEGG pathway lna00650
Organism: Levilactobacillus namurensis (Prokaryotes > Bacteria > Bacilli > Levilactobacillus)
Derived from the reference map by orthology, which does not show that the pathway is active here.
Class: Metabolism > Carbohydrate metabolism

Reactions:
Acetyl-CoA <=> Acetoacetyl-CoA. 2 Acetyl-CoA <=> CoA + Acetoacetyl-CoA (R00238, EC 2.3.1.9). Catalysed by acetyl-CoA C-acetyltransferase: RIN67_00825.
Acetoacetyl-CoA + Acetyl-CoA => (S)-3-Hydroxy-3-methylglutaryl-CoA. (S)-3-Hydroxy-3-methylglutaryl-CoA + CoA <=> Acetyl-CoA + H2O + Acetoacetyl-CoA (R01978, EC 2.3.3.10). Catalysed by hydroxymethylglutaryl-CoA synthase: RIN67_07520.
Succinate semialdehyde => Succinate. Succinate semialdehyde + NAD+ + H2O <=> Succinate + NADH + H+ (R00713, EC 1.2.1.16). Catalysed by succinate-semialdehyde dehydrogenase / glutarate-semialdehyde dehydrogenase: RIN67_11490.
Succinate semialdehyde => Succinate. Succinate semialdehyde + NADP+ + H2O <=> Succinate + NADPH + H+ (R00714, EC 1.2.1.16, 1.2.1.79). Catalysed by succinate-semialdehyde dehydrogenase / glutarate-semialdehyde dehydrogenase: RIN67_11490.
(R)-Acetoin <=> (R,R)-Butane-2,3-diol. (R,R)-Butane-2,3-diol + NAD+ <=> (R)-Acetoin + NADH + H+ (R02946, EC 1.1.1.4). Catalysed by meso-butanediol dehydrogenase / (S,S)-butanediol dehydrogenase / diacetyl reductase: RIN67_01960, RIN67_04145, RIN67_04150.
Diacetyl => (R)-Acetoin. (R)-Acetoin + NAD+ <=> Diacetyl + NADH + H+ (R02855, EC 1.1.1.303). Catalysed by meso-butanediol dehydrogenase / (S,S)-butanediol dehydrogenase / diacetyl reductase: RIN67_01960, RIN67_04145, RIN67_04150.
Diacetyl => (S)-Acetoin. Diacetyl + NADH + H+ <=> (S)-Acetoin + NAD+ (R09078, EC 1.1.1.304). Catalysed by meso-butanediol dehydrogenase / (S,S)-butanediol dehydrogenase / diacetyl reductase: RIN67_01960, RIN67_04145, RIN67_04150.
(S)-Acetoin <=> (S,S)-Butane-2,3-diol. (S,S)-Butane-2,3-diol + NAD+ <=> (S)-Acetoin + NADH + H+ (R03707, EC 1.1.1.76). Catalysed by meso-butanediol dehydrogenase / (S,S)-butanediol dehydrogenase / diacetyl reductase: RIN67_01960, RIN67_04145, RIN67_04150.
Butanal => Butanoyl-CoA. Butanal + CoA + NAD+ <=> Butanoyl-CoA + NADH + H+ (R01172, EC 1.2.1.10). Catalysed by acetaldehyde dehydrogenase / alcohol dehydrogenase: adhE (RIN67_01195).
Butanoyl-CoA => Crotonoyl-CoA. Butanoyl-CoA + FAD <=> FADH2 + Crotonoyl-CoA (R01175, EC 1.3.8.1). Catalysed by butyryl-CoA dehydrogenase: RIN67_03365.
meso-2,3-Butanediol <=> (R)-Acetoin. meso-2,3-Butanediol + NAD+ <=> (R)-Acetoin + NADH + H+ (R10505, EC 1.1.1.-). Catalysed by meso-butanediol dehydrogenase / (S,S)-butanediol dehydrogenase / diacetyl reductase: RIN67_01960, RIN67_04145, RIN67_04150.
